L2_c (haecon-GEM): genome-scale metabolic model of Haemonchus contortus

The model has 619 reactions, 622 metabolites and 354 genes. Metabolites by compartment: cytosol 314, mitochondria 130, extracellular 115, endoplasmic reticulum 34, nucleus 15, peroxisome 12, lysosome 1, inner mitochondria 1.

Subsystems (reactions, genes):
- Extracellular transport: 107, 30
- Exchange/demand reactions: 104, 0
- Mitochondrial transport: 59, 14
- Retinol metabolism: 39, 22
- Aminoacyl-tRNA biosynthesis: 20, 20
- Glycerophospholipid metabolism: 19, 19
- Nucleotide metabolism: 16, 51
- Vitamin E metabolism: 15, 19
- Vitamin D metabolism: 14, 5
- Endoplasmic reticular transport: 14, 0
- Nuclear transport: 13, 23
- Fatty acid oxidation: 13, 6
- Fatty acid biosynthesis (even-chain): 12, 4
- Purine metabolism: 11, 19
- Pyrimidine metabolism: 11, 11
- Tricarboxylic acid cycle and glyoxylate/dicarboxylate metabolism: 10, 13
- Beta oxidation of unsaturated fatty acids (n-7) (mitochondrial): 9, 11
- Peroxisomal transport: 9, 0
- Porphyrin metabolism: 8, 2
- Oxidative phosphorylation: 7, 38
- Acylglycerides metabolism: 6, 14
- Beta oxidation of even-chain fatty acids (mitochondrial): 6, 7
- Sphingolipid metabolism: 6, 7
- Bile acid biosynthesis: 6, 1
- Artificial reactions: 6, 0
- Alanine, aspartate and glutamate metabolism: 5, 4
- Pentose phosphate pathway: 4, 4
- Arginine and proline metabolism: 4, 3
- C5-branched dibasic acid metabolism: 4, 4
- Fatty acid biosynthesis: 4, 4
- Carnitine shuttle (cytosolic): 4, 1
- Glycerolipid metabolism: 4, 7
- Nicotinate and nicotinamide metabolism: 4, 2
- Miscellaneous: 4, 2
- Glycolysis / Gluconeogenesis: 3, 4
- ROS detoxification: 3, 3
- Ether lipid metabolism: 3, 5
- Folate metabolism: 3, 1
- Vitamin B12 metabolism: 3, 2
- Pyruvate metabolism: 2, 2
- Valine, leucine, and isoleucine metabolism: 2, 2
- Cysteine and methionine metabolism: 2, 1
- Lipoic acid metabolism: 2, 2
- Ascorbate and aldarate metabolism: 2, 3
- Drug metabolism: 2, 1
- Reactions with no subsystem: 2, 0
- Carnitine shuttle (mitochondrial): 2, 0
- Glycine, serine and threonine metabolism: 1, 1
- Phenylalanine, tyrosine and tryptophan biosynthesis: 1, 3
- Protein assembly: 1, 0
- Fatty acid elongation (even-chain): 1, 1
- Intracellular transport: 1, 0
- Pool reactions: 1, 2
- Phenylalanine metabolism: 1, 2
- Steroid metabolism: 1, 1
- Histidine metabolism: 1, 0
- Lysine metabolism: 1, 0
- Fructose and mannose metabolism: 1, 0

Biomass reaction Generic Human Biomass Reaction: 0.505626 alanine [cytosol] + 0.35926 arginine [cytosol] + 0.279425 asparagine [cytosol] + 0.352607 aspartate [cytosol] + 20.7045 ATP [cytosol] + 0.020401 cholesterol [cytosol] + 0.011658 CL pool [cytosol] + 0.039036 CTP [cytosol] + 0.046571 cysteine [cytosol] + 0.013183 dATP [nucleus] + 0.009442 dCTP [nucleus] + 0.009898 dGTP [nucleus] + 0.013091 dTTP [nucleus] + 0.385872 glutamate [cytosol] + 0.325996 glutamine [cytosol] + 0.538891 glycine [cytosol] + 0.036117 GTP [cytosol] + 20.6508 H2O [cytosol] + 0.126406 histidine [cytosol] + 0.286078 isoleucine [cytosol] + 0.545544 leucine [cytosol] + 0.592114 lysine [cytosol] + 0.153018 methionine [cytosol] + 0.154463 PC-LD pool [cytosol] + 0.055374 PE-LD pool [cytosol] + 0.259466 phenylalanine [cytosol] + 0.023315 PI pool [cytosol] + 0.412484 proline [cytosol] + 0.005829 PS-LD pool [cytosol] + 0.392525 serine [cytosol] + 0.017486 SM pool [cytosol] + 0.31269 threonine [cytosol] + 0.013306 tryptophan [cytosol] + 0.159671 tyrosine [cytosol] + 0.053446 UTP [cytosol] + 0.352607 valine [cytosol] + 0.002914 PG-CL pool [cytosol] => 20.6508 ADP [cytosol] + 20.6508 H+ [cytosol] + 20.6508 Pi [cytosol] + biomass [cytosol]